Organism: Homo sapiens
Evidence: text mining, prediction, high-throughput screens or automatic expansion of pathway diagrams; not curated as such by hand

Text-mined or predicted regulation:
1. Transcription factors without a cited paper, each regulates transcription of [this gene product]: CTCF, E2F1, EGR1, ETS1, FOS [PAZAR, DoRothEA confidence D]

Intercellular roles and location: intracellular

Target: SPATA32
Identifier: Q96LK8
Protein name: Spermatogenesis-associated protein 32